Pathway: Lysine degradation - Providencia huaxiensis
KEGG pathway prq00310
Organism: Providencia huaxiensis (Prokaryotes > Bacteria > Enterobacteria > Providencia)
Projected from a reference pathway through KEGG orthologs, so not all of it need apply to this organism.
Class: Metabolism > Amino acid metabolism

Reactions
* 5-Oxopentanoate <=> Glutarate. 5-Oxopentanoate + NAD+ + H2O <=> Glutarate + NADH + H+ (R02401, EC 1.2.1.20). Catalysed by succinate-semialdehyde dehydrogenase / glutarate-semialdehyde dehydrogenase: CYG50_11495, CYG50_12985.
* Crotonoyl-CoA => (S)-3-Hydroxybutanoyl-CoA. (S)-3-Hydroxybutanoyl-CoA <=> Crotonoyl-CoA + H2O (R03026, EC 4.2.1.17). Catalysed by enoyl-CoA hydratase: CYG50_15055; 3-hydroxyacyl-CoA dehydrogenase / enoyl-CoA hydratase / 3-hydroxybutyryl-CoA epimerase: fadJ (CYG50_02435); 3-hydroxyacyl-CoA dehydrogenase / enoyl-CoA hydratase / 3-hydroxybutyryl-CoA epimerase / enoyl-CoA isomerase: fadB (CYG50_13155).
* (S)-3-Hydroxybutanoyl-CoA <=> Acetoacetyl-CoA. (S)-3-Hydroxybutanoyl-CoA + NAD+ <=> Acetoacetyl-CoA + NADH + H+ (R01975, EC 1.1.1.35). Catalysed by 3-hydroxyacyl-CoA dehydrogenase / enoyl-CoA hydratase / 3-hydroxybutyryl-CoA epimerase: fadJ; 3-hydroxyacyl-CoA dehydrogenase / enoyl-CoA hydratase / 3-hydroxybutyryl-CoA epimerase / enoyl-CoA isomerase: fadB.
* Acetoacetyl-CoA => Acetyl-CoA. 2 Acetyl-CoA <=> CoA + Acetoacetyl-CoA (R00238, EC 2.3.1.9). Catalysed by acetyl-CoA C-acetyltransferase: CYG50_18800.
* L-Lysine <=> D-Lysine (R00460, EC 5.1.1.10). Catalysed by amino-acid racemase: CYG50_07180; amino-acid racemase: CYG50_04445.
* (R)-2-Hydroxyglutarate <=> 2-Oxoglutarate (R13036, EC 1.1.-.-). Catalysed by (R)-2-hydroxyglutarate dehydrogenase: CYG50_07475.
* [Dihydrolipoyllysine-residue succinyltransferase] S-glutaryldihydrolipoyllysine => Glutaryl-CoA. Glutaryl-CoA + Enzyme N6-(dihydrolipoyl)lysine <=> CoA + [Dihydrolipoyllysine-residue succinyltransferase] S-glutaryldihydrolipoyllysine (R02571, EC 2.3.1.61). Catalysed by 2-oxoglutarate dehydrogenase E2 component (dihydrolipoamide succinyltransferase): odhB (CYG50_10305).
* Enzyme N6-(dihydrolipoyl)lysine => Enzyme N6-(lipoyl)lysine. Enzyme N6-(dihydrolipoyl)lysine + NAD+ <=> Enzyme N6-(lipoyl)lysine + NADH + H+ (R07618, EC 1.8.1.4). Catalysed by dihydrolipoyl dehydrogenase: lpdA (CYG50_22695).
* D-Lysine <=> 6-Amino-2-oxohexanoate. D-Lysine + 2-Oxo acid <=> 6-Amino-2-oxohexanoate + D-Amino acid (R02851, EC 2.6.1.21). Catalysed by D-alanine transaminase: CYG50_02970.
